KBase model GCF_000204415.1: Glyoxylate and dicarboxylate metabolism
Organism: Methanothrix soehngenii GP6
5 reactions and 5 genes.
The model file names no subsystems; reactions are grouped by the subsystem or pathway that their identifiers have in BiGG, VMH, KEGG or MetaCyc, so a group may be only a fragment of its pathway.

1. (R,R)-tartrate hydro-lyase (oxaloacetate-forming), EC 4.2.1.32
   Tartrate → H2O + Oxaloacetate  (cytosol)
   Genes: MCON_RS12625 or MCON_RS12620
   KEGG R00339

2. aldehyde dehydrogenase (glyoxylate, NAD)
   H2O + NAD + Glyoxalate ⇌ NADH + 2 H+ + Oxalate  (cytosol)
   Genes: MCON_RS11705

3. hydrogen-peroxide:hydrogen-peroxide oxidoreductase, EC 1.11.1.21, 1.11.1.6
   2 H2O2 ⇌ 2 H2O + O2  (cytosol)
   Genes: MCON_RS00675
   KEGG R00009

4. Formate:NAD+ oxidoreductase, EC 1.17.1.9, 1.2.1.2
   NAD + Formate → NADH + CO2  (cytosol)
   Genes: fdhD
   KEGG R00519

5. glycine synthase, EC 1.4.4.2, 1.8.1.4, 2.1.2.10
   NADH + CO2 + NH3 + 5-10-Methylenetetrahydrofolate → NAD + Glycine + Tetrahydrofolate  (cytosol)
   KEGG R01221